Organism: Rattus norvegicus (translated from human by orthology)

Regulation collected from pathway and interaction resources:
- Phosphorylation at Ser182 by Csnk2a1 [PhosphoSite]
- Phosphorylation at Ser186 by Csnk2a1 [PhosphoSite]

Target: F1LTU4
Identifier: F1LTU4